Purine biosynthesis in Anaerococcus prevotii DSM 20548

Genome GCF_000024105.1 (Tissierellia); 12 of 20 orthologous groups present.

- PurF, Glutamine phosphoribosylpyrophosphate amidotransferase (COG0034; EC 2.4.2.14): APRE_RS05660 (WP_015778040.1, 447 aa)
- PurD, Phosphoribosylamine-glycine ligase (COG0151; EC 6.3.4.13): APRE_RS05645 (WP_015778037.1, 1631 aa)
- PurN, Folate-dependent phosphoribosylglycinamide formyltransferase (COG0299; EC 2.1.2.2): APRE_RS05655 (WP_015778039.1, 181 aa)
- PurL1, Phosphoribosylformylglycinamidine (FGAM) synthase, synthetase domain (COG0046; EC 6.3.5.3): APRE_RS05645 (WP_015778037.1, 1631 aa)
- PurL2, Phosphoribosylformylglycinamidine (FGAM) synthase, glutamine amidotransferase domain (COG0047; EC 6.3.5.3): APRE_RS05645 (WP_015778037.1, 1631 aa)
- PurM, Phosphoribosylaminoimidazole (AIR) synthetase (COG0150; EC 6.3.3.1): APRE_RS05630 (WP_015778034.1, 339 aa)
- PurE, Phosphoribosylcarboxyaminoimidazole (NCAIR) mutase (COG0041; EC 5.4.99.18): APRE_RS05635 (WP_015778035.1, 158 aa)
- PurC, Phosphoribosylaminoimidazole-succinocarboxamide (SAICAR) synthase (COG0152; EC 6.3.2.6): APRE_RS05625 (WP_015778033.1, 226 aa)
- PurH, Phosphoribosylaminoimidazolecarboxamide formyltransferase (AICAR transformylase) (COG0138; EC 2.1.2.3): APRE_RS05650 (WP_276329776.1, 503 aa)
- GuaB, IMP dehydrogenase/GMP reductase (COG0516; EC 1.1.1.205): APRE_RS05640 (WP_015778036.1, 483 aa)
- GuaA1, GMP synthase, glutamine amidotransferase domain (COG0518; EC 6.3.5.2): APRE_RS01825 (WP_015777301.1, 510 aa)
- GuaA2, GMP synthase, PP-ATPase domain/subunit (COG0519; EC 6.3.5.2): APRE_RS01825 (WP_015777301.1, 510 aa)
Not found in this genome: PurT (COG0027), PurU (COG0788), PurS (COG1828), PurK (COG0026), PurB (COG0015), PurP (COG1759), PurO (COG3363), PurA (COG0104)
